Organism: Zoysia japonica ssp. nagirizaki
Source: MapMan bin assignment (PLAZA 5.0)

Genes assigned to this bin (4):
Zjn_sc00094.1.g00080.1.am.mk Zjn_sc00034.1.g02330.1.am.mkhc Zjn_sc00087.1.g00860.1.am.mk Zjn_sc00087.1.g00870.1.am.mk

MapMan bin: External stimuli response > temperature > cold response > ICE-CBF cold acclimation transcriptional cascade > transcription factor (ICE1/2)
Identifier: 26.4.3.4.1
Parent bin: External stimuli response > temperature > cold response > ICE-CBF cold acclimation transcriptional cascade
